Heme A biosynthesis in Allosphingosinicella ginsenosidimutans

Class: Porphyrin-containing compound metabolism. Proteins placed by automatic annotation (unreviewed entries).

Sub-pathway: heme A from heme O
Step 1 of 1: heme a synthase (EC 1.17.99.9). Genes: ctaA (FRZ32_01280, A0A5C6TPS2)
  Fe(II)-heme o + 2 A + H2O = Fe(II)-heme a + 2 AH2 [RHEA:63388]
